# C3AR1L
Organism: Gallus gallus

Ligands in cell-cell communication lists:
- C3: listed by ConnectomeDB2025; inferred from the human pair; PMID 11342658, 20527893
- C4: listed by ConnectomeDB2025; inferred from the human pair; PMID 9725198